Cell wall organisation > lignin > monolignol glycosylation and deglycosylation > coniferin beta-glucosidase
Lonicera japonica, MapMan bin assignment (PLAZA 5.0)

Identifier: 21.6.3.2
Parent bin: Cell wall organisation > lignin > monolignol glycosylation and deglycosylation

Genes assigned to this bin (1):
- Lj1A1227T97
